# Pavir.9NG469500 targets

Organism: Panicum virgatum
Source: PlantRegMap
Method: promoter motif matches that lie in conserved elements or pass the FunTFBS conservation filter

Targets with a functional binding site (FunTFBS) (76):
Pavir.1KG360400, Pavir.1KG448100, Pavir.1KG478400, Pavir.1NG091100, Pavir.1NG219400, Pavir.1NG219500, Pavir.1NG326900, Pavir.1NG375500, Pavir.1NG422700, Pavir.1NG431500, Pavir.1NG432500, Pavir.1NG556800, Pavir.2KG119900, Pavir.2KG242500, Pavir.2KG280900, Pavir.2NG060400, Pavir.2NG172500, Pavir.2NG331100, Pavir.2NG610800, Pavir.3KG010500, Pavir.3KG137400, Pavir.3KG345000, Pavir.3KG350100, Pavir.3KG396200, Pavir.3KG446200,
Pavir.3NG060900, Pavir.3NG163700, Pavir.4KG065600, Pavir.4KG221600, Pavir.4KG394900, Pavir.4KG395600, Pavir.4NG214400, Pavir.4NG268800, Pavir.5KG028400, Pavir.5KG039500, Pavir.5KG095000, Pavir.5KG270200, Pavir.5KG286900, Pavir.5KG287000, Pavir.5KG564100, Pavir.5KG740900, Pavir.5NG252000, Pavir.5NG359500, Pavir.6KG128500, Pavir.6KG150100, Pavir.6KG163300, Pavir.6KG183800, Pavir.6KG309000, Pavir.6KG355600, Pavir.6KG359200,
Pavir.6KG359300, Pavir.6NG152500, Pavir.6NG168800, Pavir.6NG215400, Pavir.7KG168400, Pavir.7KG403700, Pavir.7KG428300, Pavir.7NG231200, Pavir.7NG350800, Pavir.7NG402500, Pavir.7NG449200, Pavir.8KG070100, Pavir.8KG118600, Pavir.8KG228800, Pavir.8KG267400, Pavir.8NG291000, Pavir.8NG305800, Pavir.9KG455200, Pavir.9KG484500, Pavir.9KG594900, Pavir.9NG174900, Pavir.9NG573200, Pavir.9NG640200, Pavir.J114500, Pavir.J247500,
Pavir.J247600

Targets with a motif in a conserved element (147):
Pavir.7NG394700 Pavir.9KG091600 Pavir.4KG045300 Pavir.2KG051100 Pavir.9NG192500 Pavir.2NG171900 Pavir.3NG182000 Pavir.9NG791500 Pavir.2NG158100 Pavir.1NG313800 Pavir.7NG062700 Pavir.9NG609600 Pavir.1NG336500 Pavir.5NG429400 Pavir.4KG045200 Pavir.5KG054600 Pavir.9KG090700 Pavir.2NG158200 Pavir.2KG064000 Pavir.4NG175600 Pavir.9NG178100 Pavir.5KG395000 Pavir.6KG226500 Pavir.8NG053500 Pavir.1KG469300
Pavir.6NG004100 Pavir.7NG251900 Pavir.3KG216000 Pavir.9NG432900 Pavir.8KG374400 Pavir.2KG498500 Pavir.2KG571300 Pavir.1KG152400 Pavir.2KG035800 Pavir.3KG345900 Pavir.1KG127100 Pavir.5KG128700 Pavir.2NG413700 Pavir.3KG496700 Pavir.9KG647800 Pavir.1NG282000 Pavir.1KG439000 Pavir.5KG143800 Pavir.8NG259100 Pavir.8KG048100 Pavir.5NG155100 Pavir.9NG604100 Pavir.1KG477800 Pavir.4NG230000 Pavir.2NG545100
Pavir.2NG460500 Pavir.7NG379000 Pavir.3KG223600 Pavir.9KG104400 Pavir.5NG542300 Pavir.5NG496300 Pavir.2NG312500 Pavir.9NG718000 Pavir.1NG014200 Pavir.1NG143700 Pavir.2KG376300 Pavir.5NG382900 Pavir.9KG510500 Pavir.8KG106100 Pavir.5NG290200 Pavir.J421700 Pavir.9KG608400 Pavir.3KG005100 Pavir.2KG395000 Pavir.5KG082600 Pavir.9NG807400 Pavir.5KG142300 Pavir.9NG260600 Pavir.2KG342600 Pavir.6KG311400
Pavir.9KG517600 Pavir.2KG465300 Pavir.9NG672000 Pavir.7NG315500 Pavir.1NG112600 Pavir.5KG399100 Pavir.6KG416500 Pavir.3NG012200 Pavir.9KG469400 Pavir.9KG090600 Pavir.9NG553900 Pavir.J589400 Pavir.3KG481300 Pavir.1NG432700 Pavir.5NG346800 Pavir.9KG406900 Pavir.2KG566500 Pavir.1KG127000 Pavir.5NG506100 Pavir.5KG151400 Pavir.1KG311400 Pavir.6KG257900 Pavir.6KG247400 Pavir.J297900 Pavir.1KG441000
Pavir.5NG542200 Pavir.J442800 Pavir.2KG115200 Pavir.5KG021400 Pavir.3NG106100 Pavir.7NG345500 Pavir.8NG238600 Pavir.2NG320900 Pavir.5KG539600 Pavir.5KG711100 Pavir.9NG236700 Pavir.2KG498600 Pavir.1KG317500 Pavir.6KG340600 Pavir.2KG235300 Pavir.7KG420100 Pavir.8KG340000 Pavir.6KG115400 Pavir.6KG098900 Pavir.3NG061300 Pavir.4KG369200 Pavir.2KG063100 Pavir.1NG349200 Pavir.1KG046800 Pavir.5NG126800
Pavir.1NG421800 Pavir.9KG078600 Pavir.4NG299800 Pavir.5KG715800 Pavir.2KG578400 Pavir.6KG313800 Pavir.6NG118400 Pavir.7NG424200 Pavir.5KG433700 Pavir.6KG095200 Pavir.1NG178000 Pavir.5KG097000 Pavir.5KG699800 Pavir.6KG095100 Pavir.9NG601400 Pavir.2KG034800 Pavir.J478400 Pavir.2KG219800 Pavir.J451000 Pavir.2NG545200 Pavir.1KG229600 Pavir.7NG345400
